L-methionine biosynthesis via salvage pathway in Amazonocrinis nigriterrae CENA67

Class: Amino-acid biosynthesis. Proteins placed by automatic annotation (unreviewed entries).

Sub-pathway: S-methyl-5-thio-alpha-D-ribose 1-phosphate from S-methyl-5'-thioadenosine (phosphorylase route)
Step 1 of 1: S-methyl-5'-thioadenosine phosphorylase (EC 2.4.2.28). Genes: mtnP (I8748_04385, A0A8J7HPR1)
  S-methyl-5'-thioadenosine + phosphate = 5-(methylsulfanyl)-alpha-D-ribose 1-phosphate + adenine [RHEA:11852]

Sub-pathway: L-methionine from S-methyl-5-thio-alpha-D-ribose 1-phosphate
Step 1 of 6: S-methyl-5-thioribose-1-phosphate isomerase (EC 5.3.1.23). Genes: mtnA (I8748_00015, A0A8J7HJL3)
  5-(methylsulfanyl)-alpha-D-ribose 1-phosphate = 5-(methylsulfanyl)-D-ribulose 1-phosphate [RHEA:19989]
Step 2 of 6: methylthioribulose 1-phosphate dehydratase (EC 4.2.1.109). Genes: mtnB (I8748_12785, A0A8J7LAU3)
  5-(methylsulfanyl)-D-ribulose 1-phosphate = 5-methylsulfanyl-2,3-dioxopentyl phosphate + H2O [RHEA:15549]
Step 5 of 6: acireductone dioxygenase (Ni(2+)-requiring) (EC 1.13.11.53); acireductone dioxygenase (Fe(2+)-requiring) (EC 1.13.11.54). Genes: mtnD (I8748_21530, A0A8J7HSB7)
  1,2-dihydroxy-5-(methylsulfanyl)pent-1-en-3-one + O2 = 3-(methylsulfanyl)propanoate + CO + formate + 2 H(+) [RHEA:14161]
  1,2-dihydroxy-5-(methylsulfanyl)pent-1-en-3-one + O2 = 4-methylsulfanyl-2-oxobutanoate + formate + 2 H(+) [RHEA:24504]
